# Ribosome - Vibrio vulnificus 93U204
KEGG pathway vvl03010
Organism: Vibrio vulnificus 93U204 (Prokaryotes > Bacteria > other Gammaproteobacteria > Vibrio)
Derived from the reference map by orthology, which does not show that the pathway is active here.
Class: Genetic Information Processing > Translation

[Genes]
- VV93_v1r010: 16S ribosomal RNA [K01977]
- VV93_v1r040: 16S ribosomal RNA [K01977]
- VV93_v1r070: 16S ribosomal RNA [K01977]
- VV93_v1r120: 16S ribosomal RNA [K01977]
- VV93_v1r150: 16S ribosomal RNA [K01977]
- VV93_v1r180: 16S ribosomal RNA [K01977]
- VV93_v1r210: 16S ribosomal RNA [K01977]
- VV93_v1r220: 16S ribosomal RNA [K01977]
- VV93_v1r020: 23S ribosomal RNA [K01980]
- VV93_v1r050: 23S ribosomal RNA [K01980]
- VV93_v1r080: 23S ribosomal RNA [K01980]
- VV93_v1r110: 23S ribosomal RNA [K01980]
- VV93_v1r140: 23S ribosomal RNA [K01980]
- VV93_v1r170: 23S ribosomal RNA [K01980]
- VV93_v1r200: 23S ribosomal RNA [K01980]
- VV93_v1r230: 23S ribosomal RNA [K01980]
- VV93_v1r030: 5S ribosomal RNA [K01985]
- VV93_v1r060: 5S ribosomal RNA [K01985]
- VV93_v1r090: 5S ribosomal RNA [K01985]
- VV93_v1r100: 5S ribosomal RNA [K01985]
- VV93_v1r130: 5S ribosomal RNA [K01985]
- VV93_v1r160: 5S ribosomal RNA [K01985]
- VV93_v1r190: 5S ribosomal RNA [K01985]
- VV93_v1r240: 5S ribosomal RNA [K01985]
- rpsA (VV93_v1c12160): 30S ribosomal protein S1 [K02945]
- rpsB (VV93_v1c22760): 30S ribosomal protein S2 [K02967]
- rpsC (VV93_v1c03520): 30S ribosomal protein S3 [K02982]
- rpsD (VV93_v1c03700): 30S ribosomal protein S4 [K02986]
- rpsE (VV93_v1c03630): 30S ribosomal protein S5 [K02988]
- rpsF (VV93_v1c27130): 30S ribosomal protein S6 [K02990]
- VV93_v1c27590: 30S ribosomal protein S7 [K02992]
- rpsH (VV93_v1c03600): 30S ribosomal protein S8 [K02994]
- rpsI (VV93_v1c05360): 30S ribosomal protein S9 [K02996]
- rpsJ (VV93_v1c03450): 30S ribosomal protein S10 [K02946]
- VV93_v1c03690: 30S ribosomal protein S11 [K02948]
- rpsL (VV93_v1c27600): 30S ribosomal protein S12 [K02950]
- rpsM (VV93_v1c03680): 30S ribosomal protein S13 [K02952]
- rpsN (VV93_v1c03590): 30S ribosomal protein S14 [K02954]
- rpsO (VV93_v1c24220): 30S ribosomal protein S15 [K02956]
- rpsP (VV93_v1c24990): 30S ribosomal protein S16 [K02959]
- rpsQ (VV93_v1c03550): 30S ribosomal protein S17 [K02961]
- rpsR (VV93_v1c27110): 30S ribosomal protein S18 [K02963]
- rpsS (VV93_v1c03500): 30S ribosomal protein S19 [K02965]
- rpsT (VV93_v1c06240): 30S ribosomal protein S20 [K02968]
- rpsU (VV93_v1c05060): 30S ribosomal protein S21 [K02970]
- rplA (VV93_v1c28790): 50S ribosomal protein L1 [K02863]
- rplB (VV93_v1c03490): 50S ribosomal protein L2 [K02886]
- rplC (VV93_v1c03460): 50S ribosomal protein L3 [K02906]
- rplD (VV93_v1c03470): 50S ribosomal protein L4 [K02926]
- rplE (VV93_v1c03580): 50S ribosomal protein L5 [K02931]
- rplF (VV93_v1c03610): 50S ribosomal protein L6 [K02933]
- rplI (VV93_v1c27100): 50S ribosomal protein L9 [K02939]
- rplJ (VV93_v1c28780): 50S ribosomal protein L10 [K02864]
- rplK (VV93_v1c28800): 50S ribosomal protein L11 [K02867]
- rplL (VV93_v1c28770): 50S ribosomal protein L7/L12 [K02935]
- rplM (VV93_v1c05350): 50S ribosomal protein L13 [K02871]
- rplN (VV93_v1c03560): 50S ribosomal protein L14 [K02874]
- rplO (VV93_v1c03650): 50S ribosomal protein L15 [K02876]
- rplP (VV93_v1c03530): 50S ribosomal protein L16 [K02878]
- rplQ (VV93_v1c03720): 50S ribosomal protein L17 [K02879]
- rplR (VV93_v1c03620): 50S ribosomal protein L18 [K02881]
- rplS (VV93_v1c24960): 50S ribosomal protein L19 [K02884]
- rplT (VV93_v1c17020): 50S ribosomal protein L20 [K02887]
- rplU (VV93_v1c04370): 50S ribosomal protein L21 [K02888]
- rplV (VV93_v1c03510): 50S ribosomal protein L22 [K02890]
- rplW (VV93_v1c03480): 50S ribosomal protein L23 [K02892]
- rplX (VV93_v1c03570): 50S ribosomal protein L24 [K02895]
- VV93_v1c13310: 50S ribosomal protein L25 [K02897]
- rpmA (VV93_v1c04380): 50S ribosomal protein L27 [K02899]
- rpmB (VV93_v1c02780): 50S ribosomal protein L28 [K02902]
- rpmC (VV93_v1c03540): 50S ribosomal protein L29 [K02904]
- rpmD (VV93_v1c03640): 50S ribosomal protein L30 [K02907]
- rpmE2 (VV93_v1c22880): 50S ribosomal protein L31 [K02909]
- rpmE (VV93_v1c27390): 50S ribosomal protein L31 [K02909]
- rpmF (VV93_v1c11880): 50S ribosomal protein L32 [K02911]
- rpmG (VV93_v1c02790): 50S ribosomal protein L33 [K02913]
- rpmH (VV93_v1c30080): 50S ribosomal protein L34 [K02914]
- rpmI (VV93_v1c17030): 50S ribosomal protein L35 [K02916]
- VV93_v1c03670: 50S ribosomal protein L36 [K02919]
